Pathway: Terpenoid backbone biosynthesis - Candidatus Nitrosopumilus sediminis
KEGG pathway nir00900
Organism: Candidatus Nitrosopumilus sediminis (Prokaryotes > Archaea > Nitrososphaerota > Nitrosopumilus)
Projected from a reference pathway through KEGG orthologs, so not all of it need apply to this organism.
Class: Metabolism > Metabolism of terpenoids and polyketides

C5 isoprenoid biosynthesis, mevalonate pathway, archaea (module M00849, complete in this genome)
(1) Acetyl-CoA <=> Acetoacetyl-CoA. 2 Acetyl-CoA <=> CoA + Acetoacetyl-CoA (R00238, EC 2.3.1.9). Catalysed by acetyl-CoA C-acetyltransferase: NSED_04630, NSED_08890.
(2) Acetoacetyl-CoA + Acetyl-CoA => (S)-3-Hydroxy-3-methylglutaryl-CoA. (S)-3-Hydroxy-3-methylglutaryl-CoA + CoA <=> Acetyl-CoA + H2O + Acetoacetyl-CoA (R01978, EC 2.3.3.10). Catalysed by hydroxymethylglutaryl-CoA synthase: NSED_04555.
(3) (S)-3-Hydroxy-3-methylglutaryl-CoA <=> (R)-Mevalonate. (R)-Mevalonate + CoA + 2 NAD+ <=> (S)-3-Hydroxy-3-methylglutaryl-CoA + 2 NADH + 2 H+ (R02081, EC 1.1.1.88). Catalysed by hydroxymethylglutaryl-CoA reductase: NSED_00705.
(4) (R)-Mevalonate => (R)-5-Phosphomevalonate. ATP + (R)-Mevalonate <=> ADP + (R)-5-Phosphomevalonate (R02245, EC 2.7.1.36). Catalysed by mevalonate kinase: NSED_01520.
(5) (R)-5-Phosphomevalonate => trans-Anhydromevalonate 5-phosphate. (R)-5-Phosphomevalonate <=> trans-Anhydromevalonate 5-phosphate + H2O (R12894, EC 4.2.1.182). Catalysed by phosphomecalonate degydratase small subunit: NSED_09900; phosphomecalonate degydratase large subunit: NSED_09895.
(6) trans-Anhydromevalonate 5-phosphate => Isopentenyl phosphate. trans-Anhydromevalonate 5-phosphate <=> Isopentenyl phosphate + CO2 (R12895, EC 4.1.1.126). Catalysed by flavin prenyltransferase: NSED_04290; anhydromevalonate phosphate decarboxylase: NSED_08645.
(7) From the product of step 3: (R)-Mevalonate => (R)-Mevalonate 3-phosphate. Reaction R10779. No gene is listed for this step.
(8) (R)-Mevalonate 3-phosphate => (R)-Mevalonate 3,5-bisphosphate. Reaction R10780. No gene is listed for this step.
(9) (R)-Mevalonate 3,5-bisphosphate => Isopentenyl phosphate. Reaction R10781. No gene is listed for this step.
(10) Isopentenyl phosphate => Isopentenyl diphosphate. ATP + Isopentenyl phosphate <=> ADP + Isopentenyl diphosphate (R10093, EC 2.7.4.26). Catalysed by isopentenyl phosphate kinase: NSED_01515.
(11) Isopentenyl diphosphate <=> Dimethylallyl diphosphate (R01123, EC 5.3.3.2). Catalysed by isopentenyl-diphosphate Delta-isomerase: NSED_01510.

C10-C20 isoprenoid biosynthesis, bacteria (module M00364, complete in this genome)
(1) Dimethylallyl diphosphate + Isopentenyl diphosphate => Geranyl diphosphate. Dimethylallyl diphosphate + Isopentenyl diphosphate <=> Diphosphate + Geranyl diphosphate (R01658, EC 2.5.1.1). Catalysed by geranylgeranyl diphosphate synthase, type I: NSED_01505.
(2) Geranyl diphosphate + Isopentenyl diphosphate => trans,trans-Farnesyl diphosphate. Geranyl diphosphate + Isopentenyl diphosphate <=> Diphosphate + trans,trans-Farnesyl diphosphate (R02003, EC 2.5.1.10). Catalysed by geranylgeranyl diphosphate synthase, type I: NSED_01505.
(3) trans,trans-Farnesyl diphosphate + Isopentenyl diphosphate => Geranylgeranyl diphosphate. trans,trans-Farnesyl diphosphate + Isopentenyl diphosphate <=> Diphosphate + Geranylgeranyl diphosphate (R02061, EC 2.5.1.29). Catalysed by geranylgeranyl diphosphate synthase, type I: NSED_01505.

Further reactions
* trans,trans-Farnesyl diphosphate => all-trans-Octaprenyl diphosphate. trans,trans-Farnesyl diphosphate + 5 Isopentenyl diphosphate <=> all-trans-Octaprenyl diphosphate + 5 Diphosphate (R09248, EC 2.5.1.90). Catalysed by octaprenyl-diphosphate synthase: NSED_01335.
* Geranylgeranyl diphosphate => tritrans,heptacis-Undecaprenyl diphosphate. Geranylgeranyl diphosphate + 7 Isopentenyl diphosphate <=> 7 Diphosphate + tritrans,heptacis-Undecaprenyl diphosphate (R09730, EC 2.5.1.89). Catalysed by tritrans,polycis-undecaprenyl-diphosphate synthase [geranylgeranyl-diphosphate specific]: NSED_07775.

Modules complete in this genome
* C10-C20 isoprenoid biosynthesis, bacteria (M00364)
* C10-C20 isoprenoid biosynthesis, archaea (M00365)
* C5 isoprenoid biosynthesis, mevalonate pathway, archaea (M00849)
